# RNA biosynthesis > RNA polymerase II-dependent transcription > transcription initiation > TFIIe basal transcription factor heterodimer > subunit alpha

Organism: Aegilops tauschii
Source: MapMan bin assignment (PLAZA 5.0)

Genes assigned to this bin (1):
- AET3Gv21208300

Identifier: 15.3.3.3.1
Parent bin: RNA biosynthesis > RNA polymerase II-dependent transcription > transcription initiation > TFIIe basal transcription factor heterodimer
